L-cysteine biosynthesis in Austrofundulus limnaeus

Class: Amino-acid biosynthesis. Proteins placed by automatic annotation (unreviewed entries).

Sub-pathway: L-cysteine from L-homocysteine and L-serine
Step 1 of 2: cystathionine beta-synthase (EC 4.2.1.22). Genes: cbsb (A0A2I4BZ11), LOC106531788 (A0A2I4CT45)
  L-homocysteine + L-serine = L,L-cystathionine + H2O [RHEA:10112]
Step 2 of 2: cystathionine gamma-lyase (EC 4.4.1.1); homocysteine desulfhydrase (EC 4.4.1.2). Genes: cth (A0A2I4AJ68)
  L,L-cystathionine + H2O = 2-oxobutanoate + L-cysteine + NH4(+) [RHEA:14005]
  L-cysteine + H2O = hydrogen sulfide + pyruvate + NH4(+) + H(+) [RHEA:24931]
  L-homoserine = 2-oxobutanoate + NH4(+) [RHEA:24923]
  L-homocysteine + H2O = 2-oxobutanoate + hydrogen sulfide + NH4(+) + H(+) [RHEA:14501]
  L-selenocystathionine + H2O = L-selenocysteine + 2-oxobutanoate + NH4(+) [RHEA:31151]
